# Cytoskeleton organisation > plastid movement > WEB1-PMI2 actin filament reorganisation complex

Organism: Vaccinium macrocarpon
Source: MapMan bin assignment (PLAZA 5.0)

Cytoskeleton organisation > plastid movement > WEB1-PMI2 actin filament reorganisation complex > component WEB1 (1):
vmacro04450

Cytoskeleton organisation > plastid movement > WEB1-PMI2 actin filament reorganisation complex > component PMI2 (1):
vmacro22954

Identifier: 20.5.7
Parent bin: Cytoskeleton organisation > plastid movement
Child terms with annotated genes: Cytoskeleton organisation > plastid movement > WEB1-PMI2 actin filament reorganisation complex > component WEB1 (1); Cytoskeleton organisation > plastid movement > WEB1-PMI2 actin filament reorganisation complex > component PMI2 (1)
